Valine, leucine, and isoleucine metabolism in Streptococcus urinalis 2285 97
Subsystem of EMBL GEMs Streptococcus urinalis 2285 97, a genome-scale metabolic model of Streptococcus urinalis 2285 97. It holds 4 reactions and 1 gene.
The model file names no subsystems; reactions are grouped by the subsystem or pathway that their identifiers have in BiGG, VMH, KEGG or MetaCyc, so a group may be only a fragment of its pathway.

1. Acetolactate synthase (ACLS), EC 2.2.1.6
   H+ + 2 Pyruvate → (S)-2-Acetolactate + CO2  (cytosol)

2. Isoleucine transaminase (ILETA), EC 2.6.1.42
   2-Oxoglutarate + L-Isoleucine ⇌ (S)-3-Methyl-2-oxopentanoate + L-Glutamate  (cytosol)
   Genes: WP_006739321.1

3. Leucine transaminase (LEUTA), EC 2.6.1.67
   2-Oxoglutarate + L-Leucine ⇌ 4-Methyl-2-oxopentanoate + L-Glutamate  (cytosol)
   Genes: WP_006739321.1

4. Valine transaminase (VALTA), EC 2.6.1.6
   2-Oxoglutarate + L-Valine ⇌ 3-Methyl-2-oxobutanoate + L-Glutamate  (cytosol)
   Genes: WP_006739321.1